palmitoleate biosynthesis II (plants and bacteria)

Organism: Zea mays CML69
Source: MaizeGDB_E2P2_CML69 E2P2 pathway table (computationally predicted pathway/genome database)

Reactions in order:
1. a palmitoyl-[acp] + 2 reduced ferredoxin [iron-sulfur] cluster + dioxygen + 2 H+ => a palmitoleoyl-[acp] + 2 oxidized ferredoxin [iron-sulfur] cluster + 2 H2O (EC 1.14.19.2; RXN-8389)
   enzyme: stearoyl-[acyl-carrier-protein] 9-desaturase, encoded by Zm00020ab025330, Zm00020ab026640, Zm00020ab086650, Zm00020ab111860, Zm00020ab144740, Zm00020ab182850, Zm00020ab228210, Zm00020ab322480, Zm00020ab369670, Zm00020ab371230, Zm00020ab371320, Zm00020ab420070, Zm00020ab427630
2. a palmitoleoyl-[acp] + H2O => palmitoleate + a soluble [acyl-carrier protein] + H+ (EC 3.1.2.14; RXN-9550; location: periplasm (sensu Gram-negative Bacteria), cytosol)
   enzyme: oleoyl-[acyl-carrier-protein] hydrolase, encoded by Zm00020ab095480, Zm00020ab102960, Zm00020ab187980, Zm00020ab274710, Zm00020ab281210, Zm00020ab322350, Zm00020ab383200, Zm00020ab391360, Zm00020ab440720

Genes (22): Zm00020ab025330, Zm00020ab026640, Zm00020ab086650, Zm00020ab111860, Zm00020ab144740, Zm00020ab182850, Zm00020ab228210, Zm00020ab322480, Zm00020ab369670, Zm00020ab371230, Zm00020ab371320, Zm00020ab420070, Zm00020ab427630, Zm00020ab095480, Zm00020ab102960, Zm00020ab187980, Zm00020ab274710, Zm00020ab281210, Zm00020ab322350, Zm00020ab383200, Zm00020ab391360, Zm00020ab440720

Identifier: PWY-5366
Synonyms: palmitoleic acid biosynthesis
Pathway class: Palmitoleate Biosynthesis
Linked pathways: a palmitoyl-[acp] -> palmitate biosynthesis II (bacteria and plants)
Evidence in the reference record: experimental
References: PMID 1455229

Summary (from the reference record of this pathway):
Oleic acid (18:1Δ9) is the most commonly found mono-unsaturated fatty acids in plant oils. However a number of novel mono-unsaturated fatty acid species are naturally accumulated in some plants. Palmitoleic acid (16:1Δ9) composes from 10% to 65% of the seed oil of several species. Palmitoleic acid is derived from 16:0-ACP by an acyl-ACP delta9 desaturase found in milkweed.
